Organism: Trifolium pratense
Source: MapMan bin assignment (PLAZA 5.0)

UPS2-Mdm35 phospholipid complex (3):
TPR.G3578, TPR.G26248, TPR.G6870

MapMan bin: Lipid metabolism > glycerolipid biosynthesis > phosphatidylethanolamine > mitochondrial phosphatidylserine decarboxylation pathway > phosphatidylserine-transfer-dependent route
Identifier: 5.2.4.3.1
Parent bin: Lipid metabolism > glycerolipid biosynthesis > phosphatidylethanolamine > mitochondrial phosphatidylserine decarboxylation pathway
Child terms with annotated genes: Lipid metabolism > glycerolipid biosynthesis > phosphatidylethanolamine > mitochondrial phosphatidylserine decarboxylation pathway > phosphatidylserine-transfer-dependent route > UPS2-Mdm35 phospholipid transfer complex (3)
